# Porphyrin metabolism - Collimonas arenae
KEGG pathway care00860
Organism: Collimonas arenae (Prokaryotes > Bacteria > Betaproteobacteria > Collimonas)
The steps and any description are KEGG's general ones. This genome's genes are matched to them by orthology.
Class: Metabolism > Metabolism of cofactors and vitamins

Porphyrins are a group of chemical compounds with the backbone ring structure consisting of four linked pyrrole units. Metal complexes of porphyrins, as well as those of corrinoids with the one-carbon shorter ring structure, play important biological roles. They include iron-containing heme, magnesium-containing chlorophyll, nickel-containing coenzyme F430 and cobalt-containing cobamide (such as vitamin B12 coenzyme) as shown in this map.

[Heme biosynthesis, plants and bacteria, glutamate => heme (module M00121, complete in this genome)]
(1) L-Glutamate => L-Glutamyl-tRNA(Glu). tRNA(Glu) + L-Glutamate + ATP <=> L-Glutamyl-tRNA(Glu) + Diphosphate + AMP (R05578, EC 6.1.1.17). Catalysed by glutamyl-tRNA synthetase: LT85_3992.
(2) L-Glutamyl-tRNA(Glu) => (S)-4-Amino-5-oxopentanoate. L-Glutamyl-tRNA(Glu) + NADPH + H+ <=> (S)-4-Amino-5-oxopentanoate + tRNA(Glu) + NADP+ (R04109, EC 1.2.1.70). Catalysed by glutamyl-tRNA reductase: LT85_4462.
(3) (S)-4-Amino-5-oxopentanoate => 5-Aminolevulinate. 5-Aminolevulinate <=> (S)-4-Amino-5-oxopentanoate (R02272, EC 5.4.3.8). Catalysed by glutamate-1-semialdehyde 2,1-aminomutase: LT85_0871.
(4) 5-Aminolevulinate => Porphobilinogen. 2 5-Aminolevulinate <=> Porphobilinogen + 2 H2O (R00036, EC 4.2.1.24). Catalysed by porphobilinogen synthase: LT85_0428.
(5) Porphobilinogen => Hydroxymethylbilane. 4 Porphobilinogen + H2O <=> Hydroxymethylbilane + 4 Ammonia (R00084, EC 2.5.1.61). Catalysed by hydroxymethylbilane synthase: LT85_3357.
(6) Hydroxymethylbilane => Uroporphyrinogen III. Hydroxymethylbilane <=> Uroporphyrinogen III + H2O (R03165, EC 4.2.1.75). Catalysed by uroporphyrinogen-III synthase: LT85_3356.
(7) Uroporphyrinogen III => Coproporphyrinogen III. Uroporphyrinogen III <=> Coproporphyrinogen III + 4 CO2 (R03197, EC 4.1.1.37). Catalysed by uroporphyrinogen decarboxylase: LT85_4921.
(8) Coproporphyrinogen III => Protoporphyrinogen IX. Coproporphyrinogen III + Oxygen <=> Protoporphyrinogen IX + 2 CO2 + 2 H2O (R03220, EC 1.3.3.3). Catalysed by coproporphyrinogen III oxidase: LT85_1193. Alternatively: Coproporphyrinogen III + 2 S-Adenosyl-L-methionine <=> Protoporphyrinogen IX + 2 CO2 + 2 L-Methionine + 2 5'-Deoxyadenosine (R06895, EC 1.3.98.3). Catalysed by oxygen-independent coproporphyrinogen III oxidase: LT85_4633.
(9) Protoporphyrinogen IX => Protoporphyrin. Protoporphyrinogen IX + 3 Acceptor <=> Protoporphyrin + 3 Reduced acceptor (R12605, EC 1.3.99.-). Catalysed by protoporphyrinogen IX oxidase: LT85_4413.
(10) Protoporphyrin => Heme. Protoporphyrin + Fe2+ <=> Heme + 2 H+ (R00310, EC 4.98.1.1). Catalysed by protoporphyrin/coproporphyrin ferrochelatase: LT85_4397.

[Further reactions]
* Uroporphyrinogen III => Precorrin 2. 2 S-Adenosyl-L-methionine + Uroporphyrinogen III <=> 2 S-Adenosyl-L-homocysteine + Precorrin 2 (R03194, EC 2.1.1.107). Catalysed by uroporphyrin-III C-methyltransferase: LT85_4031, LT85_4523; uroporphyrin-III C-methyltransferase: LT85_3355.
* Sirohydrochlorin => Cobalt-sirohydrochlorin. Sirohydrochlorin + Cobalt ion <=> Cobalt-sirohydrochlorin + 2 H+ (R05807, EC 4.99.1.3). Catalysed by sirohydrochlorin cobaltochelatase: LT85_4036.
* Cob(II)yrinate a,c diamide => Adenosyl cobyrinate a,c diamide. 2 ATP + 2 Cob(II)yrinate a,c diamide + [Reduced NADPH---hemoprotein reductase] <=> 2 Triphosphate + 2 Adenosyl cobyrinate a,c diamide + [Oxidized NADPH---hemoprotein reductase] (R12184, EC 2.5.1.17). Catalysed by cob(I)alamin adenosyltransferase: LT85_0813.
* Adenosyl cobyrinate hexaamide => Adenosyl cobinamide. ATP + Adenosyl cobyrinate hexaamide + (R)-1-Aminopropan-2-ol <=> ADP + Orthophosphate + Adenosyl cobinamide (R07302, EC 6.3.1.10). Catalysed by adenosylcobinamide-phosphate synthase: LT85_3633.
* Adenosyl cobyrinate hexaamide => Adenosyl cobinamide phosphate. Adenosyl cobyrinate hexaamide + D-1-Aminopropan-2-ol O-phosphate + ATP <=> Adenosyl cobinamide phosphate + ADP + Orthophosphate (R06529, EC 6.3.1.10). Catalysed by adenosylcobinamide-phosphate synthase: LT85_3633.
* Coproporphyrin III => Fe-coproporphyrin III. Fe-coproporphyrin III + 2 H+ <=> Coproporphyrin III + Fe2+ (R11329, EC 4.99.1.9). Catalysed by protoporphyrin/coproporphyrin ferrochelatase: LT85_4397.
* Cob(I)yrinate a,c diamide => Adenosyl cobyrinate a,c diamide. Cob(I)yrinate a,c diamide + ATP <=> Adenosyl cobyrinate a,c diamide + Triphosphate (R05220, EC 2.5.1.17). Catalysed by cob(I)alamin adenosyltransferase: LT85_0813.
* Uroporphyrinogen I => Coproporphyrinogen I. Uroporphyrinogen I <=> Coproporphyrinogen I + 4 CO2 (R04972, EC 4.1.1.37). Catalysed by uroporphyrinogen decarboxylase: LT85_4921.
* Fe2+ => Fe3+. Oxygen + 4 Fe2+ + 4 H+ <=> 4 Fe3+ + 2 H2O (R00078, EC 1.16.3.1). Catalysed by bacterioferritin: LT85_4422.
* Heme => Heme O. Heme + H2O + trans,trans-Farnesyl diphosphate <=> Heme O + Diphosphate (R07411, EC 2.5.1.141). Catalysed by heme o synthase: LT85_0614.
* Heme O => Heme A. Heme O + H2O + 2 Acceptor <=> Heme A + 2 Reduced acceptor (R07412, EC 1.17.99.9). Catalysed by heme a synthase: LT85_0613.
* Cob(I)alamin => Cobamide coenzyme. ATP + Cob(I)alamin <=> Triphosphate + Cobamide coenzyme (R01492, EC 2.5.1.17). Catalysed by cob(I)alamin adenosyltransferase: LT85_0813.
* Cobinamide => Adenosyl cobinamide. ATP + Cobinamide <=> Triphosphate + Adenosyl cobinamide (R07268, EC 2.5.1.17). Catalysed by cob(I)alamin adenosyltransferase: LT85_0813.

[Compounds on the reference map, across all species]
L-Glutamate; Heme; Glycine; L-Threonine; Cobamide coenzyme; 5-Aminolevulinate; Bilirubin; Biliverdin; Cytochrome c; Cob(II)alamin; Siroheme; Cob(I)alamin; Porphobilinogen; Aquacob(III)alamin; Hydroxymethylbilane; Uroporphyrinogen III; Protoporphyrinogen IX; Hemoglobin; Chlorophyllide; Protoporphyrin; Precorrin 2; Uroporphyrin III; 4,5-Dioxopentanoate; Cyanocobalamin; Protochlorophyllide; L-Glutamyl-tRNA(Glu); Transferrin[Fe(II)]2; Dimethylbenzimidazole; Transferrin[Fe(III)]2; (R)-1-Aminopropan-2-ol; Coproporphyrinogen III; Aminoimidazole ribotide; Magnesium protoporphyrin; (S)-4-Amino-5-oxopentanoate; D-1-Aminopropan-2-ol O-phosphate; Magnesium protoporphyrin monomethyl ester; N1-(5-Phospho-alpha-D-ribosyl)-5,6-dimethylbenzimidazole; Chlorophyll a; Chlorophyll b; Uroporphyrinogen I; Uroporphyrin I; Coproporphyrinogen I; Coproporphyrin I; Coproporphyrin III; Precorrin 3A; Cobyrinate; Cobinamide; alpha-Ribazole; Coenzyme F430; Sirohydrochlorin; Apoferritin; Apotransferrin; Oxyhemoglobin; Myoglobin; Cytochrome a; Catalase; Peroxidase; (3Z)-Phycocyanobilin; Bilirubin beta-diglucuronide; L-Urobilinogen; I-Urobilinogen; D-Urobilinogen; L-Urobilin; Urobilin; D-Urobilin; Pheophytin a; Bacteriopheophytin; (3Z)-Phycoerythrobilin; (3Z)-Phytochromobilin; Precorrin 6Y; Precorrin 6X; Hydrogenobyrinate; Precorrin 3B; Precorrin 4; Precorrin 8X; Precorrin 5; Hydrogenobyrinate a,c diamide; Cob(II)yrinate a,c diamide; Cob(I)yrinate a,c diamide; Adenosyl cobyrinate a,c diamide; Adenosyl cobyrinate hexaamide; Adenosyl cobinamide; Adenosyl cobinamide phosphate; Adenosine-GDP-cobinamide; Bacteriochlorophyll a; Bacteriochlorophyll b; Cobalt-sirohydrochlorin; Cobalt-precorrin 4; Cobalt-precorrin 6; Cobalt-dihydro-precorrin 6; Cobalt-precorrin 8; 15,16-Dihydrobiliverdin; 13(1)-Hydroxy-magnesium-protoporphyrin IX 13-monomethyl ester; 13(1)-Oxo-magnesium-protoporphyrin IX 13-monomethyl ester; Divinylprotochlorophyllide; Divinyl chlorophyllide a; Divinylchlorophyll a; Zn-Bacteriochlorophyll a; L-Threonine O-3-phosphate; Fe2+; Fe3+; Heme A; Heme O; Cobalt-precorrin 5A; Cobalt-precorrin 5B; Cobalt-precorrin 7; 7(1)-Hydroxychlorophyllide a; Chlorophyllide b; Cobalt-factor III; Pheophorbide a; Red chlorophyll catabolite; Pyropheophorbide a; Primary fluorescent chlorophyll catabolite; 7(1)-Hydroxychlorophyll a; 3-Vinylbacteriochlorophyllide a; 3-Hydroxyethylbacteriochlorophyllide a; 3-Hydroxyethylchlorophyllide a; Bacteriochlorophyllide a; Bacteriochlorophyllide b; 8-Ethyl-12-methyl-3-vinylbacteriochlorophyllide d; Bacteriochlorophyllide d; Bacteriochlorophyllide c; Bacteriochlorophyll d; Bacteriochlorophyll c; Ferritin; 5-Oxo-delta-bilirubin; Geranylgeranyl bacteriochlorophyllide a; Fe-coproporphyrin III; 8,12-Diethyl-3-vinylbacteriochlorophyllide d; 12-Ethyl-8-propyl-3-vinylbacteriochlorophyllide d; 12-Ethyl-8-isobutyl-3-vinylbacteriochlorophyllide d; 8-Ethyl-12-methylbacteriochlorophyllide d; 8,12-Diethylbacteriochlorophyllide d; 12-Ethyl-8-propylbacteriochlorophyllide d; 12-Ethyl-8-isobutylbacteriochlorophyllide d; Geranylgeranyl bacteriochlorophyllide b; Nickel-sirohydrochlorin; Nickel-sirohydrochlorin a,c-diamide; 15,17(3)-Seco-F430-17(3)-acid; Bacteriochlorophyllide e; Biliverdin-IX-delta; Biliverdin-IX-beta; 5-Hydroxybenzimidazole; 12,18-Didecarboxysiroheme; Dihydro-heme d1; Heme d1; 5-Methoxybenzimidazole; 5-Methoxy-6-methylbenzimidazole

[Modules complete in this genome]
* Heme biosynthesis, plants and bacteria, glutamate => heme (M00121)

[Related pathways]
* Purine metabolism; Alanine, aspartate and glutamate metabolism; Glycine, serine and threonine metabolism; Riboflavin metabolism
